Organism: Candidatus Mancarchaeum acidiphilum Mia14, genome GCF_002214165.1 (Other_Archaea); 1 of 6 orthologous groups of one pathway present.

- GdhA, Glutamate dehydrogenase (COG0334; EC 1.4.1.2;EC 1.4.1.4): Mia14_RS00185 (WP_088819553.1, 421 aa)
  L-glutamate + NAD(+) + H2O = 2-oxoglutarate + NH4(+) + NADH + H(+); L-glutamate + NADP(+) + H2O = 2-oxoglutarate + NH4(+) + NADPH + H(+)
Not found in this genome: GlnA (COG0174), GltB1 (COG0067), GltB2 (COG0069), GltB3 (COG0070), GltD (COG0493)

Pathway or system: Glutamine biosynthesis.
